AGORA2 Selenomonas noxia F0398: Lysine metabolism
Organism: Selenomonas noxia F0398
5 reactions and 5 genes.

1. L,L-diaminopimelate aminotransferase, EC 2.6.1.83
   LL-2,6-Diaminoheptanedioate + 2-Oxoglutarate ⇌ L-glutamate + H2O + H+ + 2,3,4,5-Tetrahydrodipicolinate  (cytosol)
   Genes: HMPREF9432_RS02185
   MetaNetX MNXR33992

2. diaminopimelate epimerase, EC 5.1.1.7
   LL-2,6-Diaminoheptanedioate ⇌ meso-2,6-Diaminoheptanedioate  (cytosol)
   Genes: HMPREF9432_RS01555
   MetaNetX MNXR1432

3. diaminopimelate decarboxylase, EC 4.1.1.20
   meso-2,6-Diaminoheptanedioate + H+ → CO2 + L-lysine  (cytosol)
   Genes: HMPREF9432_RS02360
   MetaNetX MNXR1430

4. lysine decarboxylase, EC 4.1.1.18
   H+ + L-lysine → 1,5-Diaminopentane + CO2  (cytosol)
   Genes: HMPREF9432_RS04050 or HMPREF9432_RS08305
   MetaNetX MNXR3346

5. L-2-Amino-6-oxopimelate conversion to 2,3,4,5-Tetrahydrodipicolinate (spontaneous)
   L-2-Amino-6-oxopimelate → H2O + H+ + 2,3,4,5-Tetrahydrodipicolinate  (cytosol)
   MetaNetX MNXR15641